CDP-diacylglycerol biosynthesis in Xylanibacillus composti

Class: Phospholipid metabolism. Proteins placed by automatic annotation (unreviewed entries).

Sub-pathway: CDP-diacylglycerol from sn-glycerol 3-phosphate
Step 3 of 3: phosphatidate cytidylyltransferase (EC 2.7.7.41). Genes: XYCOK13_14320 (A0A8J4H0F1)
  a 1,2-diacyl-sn-glycero-3-phosphate + CTP + H(+) = a CDP-1,2-diacyl-sn-glycerol + diphosphate [RHEA:16229]
